Carbohydrate-active enzymes of one genome, by CAZy family (locus or protein name [GenBank protein]).
Glycoside Hydrolases (GH) in 45 proteins; GlycosylTransferases (GT) in 40 proteins; Carbohydrate Esterases (CE) in 5 proteins; Carbohydrate-Binding Modules (CBM) in 9 proteins

GH1
  AKN40_4901 [ASO81643.1]
  AKN40_0891 [ASO77716.1]
  AKN40_1111 [ASO77932.1]
GH2
  AKN40_3847 [ASO80621.1]
  AKN40_2339 [ASO79133.1]
  AKN40_0695 [ASO77522.1]
GH3
  AKN40_3062 [ASO79854.1]
  AKN40_1699 [ASO78503.1]
GH4
  AKN40_4547 [ASO81305.1]
  AKN40_0023 [ASO76860.1]
  AKN40_2213 [ASO79009.1]
GH8
  AKN40_0196 [ASO77032.1]
GH13
  AKN40_1957 [ASO78756.1]
  AKN40_4414 [ASO81176.1]
  AKN40_0141 [ASO76978.1]
  AKN40_2812 [ASO79606.1]
GH23
  AKN40_0953 (fragment) [ASO77777.1]
  AKN40_1247 [ASO78059.1]
  AKN40_0827 [ASO77652.1]
  AKN40_2995 [ASO79787.1]
  AKN40_4251 [ASO81017.1]
GH23+CBM50+CBM50
  AKN40_4025 [ASO80797.1]
GH24
  AKN40_2154 (fragment) [ASO78950.1]
  AKN40_2517 (fragment) [ASO79311.1]
  AKN40_2906 [ASO79700.1]
GH25
  AKN40_1747 [ASO78551.1]
GH31
  AKN40_0051 [ASO76888.1]
GH37
  AKN40_2991 [ASO79783.1]
  AKN40_0209 [ASO77045.1]
GH38
  AKN40_3479 [ASO80261.1]
GH63
  AKN40_0691 [ASO77518.1]
GH65
  AKN40_2805 [ASO79599.1]
GH73
  AKN40_3088 [ASO79880.1]
GH77
  AKN40_0345 [ASO77181.1]
GH102
  AKN40_0996 [ASO77817.1]
GH103
  AKN40_1127 [ASO77948.1]
GH186
  AKN40_3122 [ASO79914.1]
  AKN40_2728 [ASO79522.1]
GHnc
  AKN40_0143 [ASO76980.1]
  AKN40_3072 [ASO79864.1]
GT2
  AKN40_1812 [ASO78616.1]
  AKN40_3830 [ASO80604.1]
  AKN40_1788 [ASO78592.1]
  AKN40_0084 [ASO76921.1]
  AKN40_1809 [ASO78613.1]
  AKN40_0192 [ASO77028.1]
  AKN40_1434 [ASO78240.1]
  AKN40_3121 [ASO79913.1]
  AKN40_3151 [ASO79942.1]
  AKN40_0091 [ASO76928.1]
  AKN40_1570 [ASO78375.1]
  AKN40_1792 [ASO78596.1]
GT2+GT25
  AKN40_3984 [ASO80757.1]
GT4
  AKN40_1803 [ASO78607.1]
  AKN40_1797 [ASO78601.1]
  AKN40_0078 [ASO76915.1]
GT5
  AKN40_0332 [ASO77168.1]
  AKN40_2529 (fragment) [ASO79323.1]
GT8
  AKN40_0080 [ASO76917.1]
  AKN40_0081 [ASO76918.1]
  AKN40_0083 [ASO76920.1]
GT9
  AKN40_0077 [ASO76914.1]
  AKN40_0086 [ASO76923.1]
  AKN40_0087 [ASO76924.1]
GT19
  AKN40_4055 [ASO80821.1]
GT20
  AKN40_2010 [ASO78806.1]
GT28
  AKN40_4151 (fragment) [ASO80917.1]
GT30
  AKN40_0076 [ASO76913.1]
GT35
  AKN40_0344 [ASO77180.1]
  AKN40_0333 [ASO77169.1]
GT51
  AKN40_0366 [ASO77202.1]
  AKN40_4090 [ASO80856.1]
  AKN40_0554 [ASO77383.1]
  AKN40_1287 [ASO78099.1]
GT83
  AKN40_1567 [ASO78372.1]
GT119
  AKN40_3574 [ASO80349.1]
  AKN40_4152 [ASO80918.1]
GT121
  AKN40_0085 [ASO76922.1]
GTnc
  AKN40_1790 [ASO78594.1]
CE4+GH153
  AKN40_3150 [ASO79941.1]
CE8
  AKN40_3435 [ASO80224.1]
CE9
  AKN40_0628 [ASO77455.1]
  AKN40_3536 [ASO80318.1]
CE11
  AKN40_4145 [ASO80911.1]
CBM5+CBM5+CBM5+CBM5+CBM5+GH18
  AKN40_0427 [ASO77263.1]
CBM34+GH13
  AKN40_3789 [ASO80563.1]
CBM48+GH13
  AKN40_0329 [ASO77165.1]
  AKN40_0330 [ASO77166.1]
CBM50
  AKN40_1080 [ASO77901.1]
  AKN40_1165 [ASO77981.1]
  AKN40_2051 [ASO78847.1]
  AKN40_0928 [ASO77753.1]

The entry described above is Escherichia coli MEM.